Organism: Cenchrus purpureus
Source: MapMan bin assignment (PLAZA 5.0)

Genes assigned to this bin (3):
- GWHGAORA036890
- GWHGAORA064552
- GWHGAORA011944

MapMan bin: Chromatin organisation > post-translational histone modification > histone lysine methylation > JmjC group histone demethylase activities > histone demethylase (PKDM12)
Identifier: 12.3.3.8.8
Parent bin: Chromatin organisation > post-translational histone modification > histone lysine methylation > JmjC group histone demethylase activities
